Organism: Amaranthus hypochondriacus
Source: PlantRegMap
Method: promoter scan with the factor's binding motif, no further support

Genes with the motif in their promoter (230):
AHYPO_009203, AHYPO_020366, AHYPO_008888, AHYPO_012149, AHYPO_013454, AHYPO_020027, AHYPO_011511, AHYPO_000223, AHYPO_001065, AHYPO_004806, AHYPO_000251, AHYPO_016133, AHYPO_015498, AHYPO_019828, AHYPO_017920, AHYPO_007561, AHYPO_021844, AHYPO_015485, AHYPO_019663, AHYPO_012802, AHYPO_003381, AHYPO_019064, AHYPO_007288, AHYPO_021024, AHYPO_010918,
AHYPO_017226, AHYPO_008096, AHYPO_014460, AHYPO_022049, AHYPO_001266, AHYPO_019769, AHYPO_020857, AHYPO_004415, AHYPO_022574, AHYPO_005393, AHYPO_021234, AHYPO_018497, AHYPO_001180, AHYPO_020732, AHYPO_016893, AHYPO_010249, AHYPO_003747, AHYPO_017034, AHYPO_020313, AHYPO_011152, AHYPO_007065, AHYPO_011751, AHYPO_005675, AHYPO_004090, AHYPO_001332,
AHYPO_019031, AHYPO_021239, AHYPO_014018, AHYPO_017172, AHYPO_007529, AHYPO_001838, AHYPO_004020, AHYPO_016277, AHYPO_010329, AHYPO_022933, AHYPO_015202, AHYPO_019250, AHYPO_002570, AHYPO_018462, AHYPO_007524, AHYPO_010897, AHYPO_002668, AHYPO_009183, AHYPO_009062, AHYPO_003040, AHYPO_004390, AHYPO_005441, AHYPO_022314, AHYPO_015262, AHYPO_007086,
AHYPO_000615, AHYPO_002027, AHYPO_019786, AHYPO_011326, AHYPO_017909, AHYPO_006490, AHYPO_021235, AHYPO_002708, AHYPO_007752, AHYPO_019640, AHYPO_015405, AHYPO_012967, AHYPO_002278, AHYPO_009047, AHYPO_005981, AHYPO_007059, AHYPO_019236, AHYPO_002566, AHYPO_002572, AHYPO_004485, AHYPO_001034, AHYPO_022918, AHYPO_015873, AHYPO_004027, AHYPO_015385,
AHYPO_020250, AHYPO_000887, AHYPO_016194, AHYPO_020325, AHYPO_018406, AHYPO_004218, AHYPO_011745, AHYPO_005721, AHYPO_015044, AHYPO_017965, AHYPO_013848, AHYPO_018023, AHYPO_004063, AHYPO_017070, AHYPO_020215, AHYPO_017241, AHYPO_016302, AHYPO_020967, AHYPO_008278, AHYPO_007512, AHYPO_008437, AHYPO_021328, AHYPO_008416, AHYPO_019187, AHYPO_001936,
AHYPO_021004, AHYPO_013571, AHYPO_019849, AHYPO_003163, AHYPO_020853, AHYPO_010867, AHYPO_017439, AHYPO_020123, AHYPO_009499, AHYPO_000518, AHYPO_008577, AHYPO_001429, AHYPO_019844, AHYPO_013354, AHYPO_013976, AHYPO_016713, AHYPO_002189, AHYPO_012740, AHYPO_020877, AHYPO_015118, AHYPO_010754, AHYPO_010522, AHYPO_011412, AHYPO_010747, AHYPO_000079,
AHYPO_009080, AHYPO_013897, AHYPO_011323, AHYPO_021422, AHYPO_007001, AHYPO_001858, AHYPO_006654, AHYPO_022353, AHYPO_006166, AHYPO_003303, AHYPO_016314, AHYPO_011220, AHYPO_016668, AHYPO_014339, AHYPO_007184, AHYPO_018777, AHYPO_000826, AHYPO_017443, AHYPO_004866, AHYPO_007514, AHYPO_000975, AHYPO_002229, AHYPO_006041, AHYPO_008281, AHYPO_013021,
AHYPO_006985, AHYPO_019704, AHYPO_015088, AHYPO_010203, AHYPO_020001, AHYPO_012199, AHYPO_014379, AHYPO_019175, AHYPO_005096, AHYPO_008982, AHYPO_003312, AHYPO_009163, AHYPO_019140, AHYPO_007882, AHYPO_019070, AHYPO_018694, AHYPO_006365, AHYPO_014193, AHYPO_013105, AHYPO_009769, AHYPO_006587, AHYPO_001084, AHYPO_010881, AHYPO_009993, AHYPO_011772,
AHYPO_005689, AHYPO_001099, AHYPO_001901, AHYPO_019443, AHYPO_020878, AHYPO_003706, AHYPO_019503, AHYPO_015915, AHYPO_022119, AHYPO_000376, AHYPO_009309, AHYPO_000979, AHYPO_010773, AHYPO_019337, AHYPO_005828, AHYPO_008364, AHYPO_013111, AHYPO_005498, AHYPO_019234, AHYPO_009315, AHYPO_018506, AHYPO_019157, AHYPO_010909, AHYPO_009669, AHYPO_008151,
AHYPO_009188, AHYPO_008240, AHYPO_005065, AHYPO_016208, AHYPO_017869

Regulon: AHYPO_008983 targets
